Organism: Davidia involucrata
Source: MapMan bin assignment (PLAZA 5.0)

Genes assigned to this bin (2):
- Dinv05281
- Dinv29815

MapMan bin: Cytoskeleton organisation > microfilament network > actin polymerisation > Arp2/3 actin polymerization initiation complex > component ArpC2
Identifier: 20.2.2.1.4
Parent bin: Cytoskeleton organisation > microfilament network > actin polymerisation > Arp2/3 actin polymerization initiation complex
